N-acetylneuraminate degradation in Streptomyces armeniacus

Class: Amino-sugar metabolism. Proteins placed by automatic annotation (unreviewed entries).

Sub-pathway: D-fructose 6-phosphate from N-acetylneuraminate
Step 3 of 5: N-acylglucosamine-6-phosphate 2-epimerase (EC 5.1.3.9). Genes: nanE (DVA86_14905, A0A345XQ37)
  an N-acyl-D-glucosamine 6-phosphate = an N-acyl-D-mannosamine 6-phosphate [RHEA:23932]
